Amino sugar and nucleotide sugar metabolism - Chryseobacterium indoltheticum
KEGG pathway cil00520
Organism: Chryseobacterium indoltheticum (Prokaryotes > Bacteria > Bacteroidota > Chryseobacterium)
Projected from a reference pathway through KEGG orthologs, so not all of it need apply to this organism.
Class: Metabolism > Glycan biosynthesis and metabolism

GDP-Man biosynthesis, Fru-6P => GDP-Man (module M01000, complete in this genome):
1. D-Fructose 6-phosphate <=> D-Mannose 6-phosphate. D-Mannose 6-phosphate <=> D-Fructose 6-phosphate (R00772, EC 5.3.1.8). Catalysed by mannose-6-phosphate isomerase: EG358_19235.
2. D-Mannose 6-phosphate <=> D-Mannose 1-phosphate (R01818, EC 5.4.2.8). Catalysed by phosphomannomutase: glmM (EG358_01225).
3. D-Mannose 1-phosphate <=> GDP-mannose. GTP + D-Mannose 1-phosphate <=> Diphosphate + GDP-mannose (R00885, EC 2.7.7.13). Catalysed by mannose-1-phosphate guanylyltransferase: EG358_01700.

UDP-GlcA/GalA biosynthesis, UDP-Glc => UDP-GlcA => UDP-GalA (module M00999, complete in this genome):
1. UDP-glucose => UDP-glucuronate. UDP-glucose + H2O + 2 NAD+ <=> UDP-glucuronate + 2 NADH + 2 H+ (R00286, EC 1.1.1.22). Catalysed by UDPglucose 6-dehydrogenase: EG358_03145.
2. UDP-glucuronate <=> UDP-D-galacturonate (R01385, EC 5.1.3.6). Catalysed by UDP-glucuronate 4-epimerase: EG358_00935.

UDP-MurNAc biosynthesis, Fru-6P => UDP-MurNAc (module M00995, partly present):
1. D-Fructose 6-phosphate => D-Glucosamine 6-phosphate. L-Glutamine + D-Fructose 6-phosphate <=> L-Glutamate + D-Glucosamine 6-phosphate (R00768, EC 2.6.1.16). Catalysed by glutamine---fructose-6-phosphate transaminase (isomerizing): glmS (EG358_05645).
2. D-Glucosamine 6-phosphate <=> alpha-D-Glucosamine 1-phosphate. Reaction R02060. No gene is listed for this step.
3. alpha-D-Glucosamine 1-phosphate => N-Acetyl-alpha-D-glucosamine 1-phosphate. Reaction R05332. No gene is listed for this step.
4. N-Acetyl-alpha-D-glucosamine 1-phosphate => UDP-N-acetyl-alpha-D-glucosamine. Reaction R00416. No gene is listed for this step.
5. UDP-N-acetyl-alpha-D-glucosamine => UDP-N-acetyl-3-(1-carboxyvinyl)-D-glucosamine. Phosphoenolpyruvate + UDP-N-acetyl-alpha-D-glucosamine <=> UDP-N-acetyl-3-(1-carboxyvinyl)-D-glucosamine + Orthophosphate (R00660, EC 2.5.1.7). Catalysed by UDP-N-acetylglucosamine 1-carboxyvinyltransferase: murA (EG358_17640).
6. UDP-N-acetyl-3-(1-carboxyvinyl)-D-glucosamine => UDP-N-acetylmuramate. UDP-N-acetylmuramate + NAD+ <=> UDP-N-acetyl-3-(1-carboxyvinyl)-D-glucosamine + NADH + H+ (R03191, EC 1.3.1.98). Catalysed by UDP-N-acetylmuramate dehydrogenase: EG358_17690. Alternatively: UDP-N-acetylmuramate + NADP+ <=> UDP-N-acetyl-3-(1-carboxyvinyl)-D-glucosamine + NADPH + H+ (R03192, EC 1.3.1.98). Catalysed by UDP-N-acetylmuramate dehydrogenase: EG358_17690.

UDP-MurNAc biosynthesis, anhMurNAc => UDP-MurNAc (module M00996, partly present):
1. 1,6-Anhydro-N-acetyl-beta-muramate => N-Acetylmuramic acid 6-phosphate. ATP + 1,6-Anhydro-N-acetyl-beta-muramate + H2O <=> ADP + N-Acetylmuramic acid 6-phosphate (R12755, EC 2.7.1.170). Catalysed by anhydro-N-acetylmuramic acid kinase: EG358_06585.
2. N-Acetylmuramic acid 6-phosphate => N-Acetylmuramate. Reaction R11785. No gene is listed for this step.
3. N-Acetylmuramate => N-Acetylmuramic acid alpha-1-phosphate. N-Acetylmuramate + ATP <=> N-Acetylmuramic acid alpha-1-phosphate + ADP (R11024, EC 2.7.1.221). Catalysed by N-acetylmuramate 1-kinase: EG358_02880.
4. N-Acetylmuramic acid alpha-1-phosphate => UDP-N-acetylmuramate. N-Acetylmuramic acid alpha-1-phosphate + UTP <=> UDP-N-acetylmuramate + Diphosphate (R11025, EC 2.7.7.99). Catalysed by N-acetyl-alpha-D-muramate 1-phosphate uridylyltransferase: EG358_02890.

UDP-Glc biosynthesis, Glc => UDP-Glc (module M00549, partly present):
1. alpha-D-Glucose => alpha-D-Glucose 6-phosphate. ATP + alpha-D-Glucose <=> ADP + alpha-D-Glucose 6-phosphate (R01786, EC 2.7.1.2). Catalysed by glucokinase: EG358_07535; glucokinase: EG358_00970.
2. alpha-D-Glucose 6-phosphate <=> D-Glucose 1-phosphate. D-Glucose 1-phosphate <=> alpha-D-Glucose 6-phosphate (R00959, EC 5.4.2.2). Catalysed by phosphoglucomutase: EG358_12655.
3. D-Glucose 1-phosphate <=> UDP-glucose. Reaction R00289. No gene is listed for this step.

Further reactions:
  UDP-glucose <=> UDP-alpha-D-galactose (R00291, EC 5.1.3.2). Catalysed by UDP-glucose 4-epimerase: galE (EG358_10625).
  UDP-N-acetyl-alpha-D-glucosamine <=> UDP-N-acetyl-D-mannosamine (R00420, EC 5.1.3.14). Catalysed by UDP-N-acetylglucosamine 2-epimerase (non-hydrolysing): EG358_03070.
  N-Acetyl-D-glucosamine => N-Acetyl-alpha-D-glucosamine 1-phosphate. N-Acetyl-D-glucosamine + ATP <=> N-Acetyl-alpha-D-glucosamine 1-phosphate + ADP (R08968, EC 2.7.1.162, 2.7.1.-). Catalysed by N-acetylmuramate 1-kinase: EG358_02880.
  Chitobiose => N-Acetyl-D-glucosamine. Chitobiose + H2O <=> 2 N-Acetyl-D-glucosamine (R00022, EC 3.2.1.52). Catalysed by beta-N-acetylhexosaminidase: EG358_03915; hexosaminidase: EG358_09070.
  alpha-D-Glucose 6-phosphate <=> beta-D-Fructose 6-phosphate (R02740, EC 5.3.1.9). Catalysed by glucose-6-phosphate isomerase: EG358_00565.
  alpha-D-Glucose 6-phosphate <=> D-Fructose 6-phosphate (R13199, EC 5.3.1.9). Catalysed by glucose-6-phosphate isomerase: EG358_00565.
  D-Glucose 1-phosphate <=> ADP-glucose. ATP + D-Glucose 1-phosphate <=> Diphosphate + ADP-glucose (R00948, EC 2.7.7.27). Catalysed by glucose-1-phosphate adenylyltransferase: EG358_13295.
  D-Glucose 1-phosphate => dTDP-glucose. dTTP + D-Glucose 1-phosphate <=> Diphosphate + dTDP-glucose (R02328, EC 2.7.7.24). Catalysed by glucose-1-phosphate thymidylyltransferase: rfbA (EG358_03135), EG358_03955.

Modules complete in this genome:
  UDP-GlcA/GalA biosynthesis, UDP-Glc => UDP-GlcA => UDP-GalA (M00999)
  GDP-Man biosynthesis, Fru-6P => GDP-Man (M01000)
